Organism: Digitaria exilis
Source: MapMan bin assignment (PLAZA 5.0)

Genes assigned to this bin (2):
- Dexi4B01G0019860
- Dexi4A01G0020440

MapMan bin: Phytohormone action > abscisic acid > biosynthesis > xanthoxin oxidase molybdopterin sulfurase (ABA3)
Identifier: 11.1.1.6
Parent bin: Phytohormone action > abscisic acid > biosynthesis
